Organism: Thalassovita gelatinovora. Proteins placed by automatic annotation (unreviewed entries).

Sub-pathway: menaquinol from 1,4-dihydroxy-2-naphthoate
Step 2 of 2: demethylmenaquinone methyltransferase (EC 2.1.1.163); 2-methoxy-6-polyprenyl-1,4-benzoquinol methylase (EC 2.1.1.201). Genes: ubiE_1 (TG4357_01511, A0A0P1F9Q3)
  a 2-demethylmenaquinol + S-adenosyl-L-methionine = a menaquinol + S-adenosyl-L-homocysteine + H(+) [RHEA:42640]
  a 2-methoxy-6-(all-trans-polyprenyl)benzene-1,4-diol + S-adenosyl-L-methionine = a 5-methoxy-2-methyl-3-(all-trans-polyprenyl)benzene-1,4-diol + S-adenosyl-L-homocysteine + H(+) [RHEA:28286]

Pathway: menaquinone biosynthesis (quinol/quinone metabolism) in Thalassovita gelatinovora.
